O-Antigen nucleotide sugar biosynthesis - Saprolegnia parasitica
KEGG pathway spar00541
Organism: Saprolegnia parasitica (Eukaryotes > Protists > Stramenopiles > Oomycetes)
Projected from a reference pathway through KEGG orthologs, so not all of it need apply to this organism.
Class: Metabolism > Glycan biosynthesis and metabolism

## GDP-L-Fuc biosynthesis, GDP-Man => GDP-L-Fuc (module M01016, complete in this genome)
1) GDP-mannose => GDP-4-dehydro-6-deoxy-D-mannose. GDP-mannose <=> GDP-4-dehydro-6-deoxy-D-mannose + H2O (R00888, EC 4.2.1.47). Catalysed by GDPmannose 4,6-dehydratase: SPRG_00485.
2) GDP-4-dehydro-6-deoxy-D-mannose => GDP-L-fucose. GDP-L-fucose + NADP+ <=> GDP-4-dehydro-6-deoxy-D-mannose + NADPH + H+ (R05692, EC 1.1.1.271). Catalysed by GDP-L-fucose synthase: SPRG_00733.

## CMP-KDO biosynthesis, ribulose-5P => CMP-KDO (module M00063, partly present)
1) D-Ribulose 5-phosphate <=> D-Arabinose 5-phosphate. Reaction R01530. No gene is listed for this step.
2) D-Arabinose 5-phosphate => 3-Deoxy-D-manno-octulosonate 8-phosphate. 3-Deoxy-D-manno-octulosonate 8-phosphate + Orthophosphate <=> Phosphoenolpyruvate + D-Arabinose 5-phosphate + H2O (R03254, EC 2.5.1.55). Catalysed by 2-dehydro-3-deoxyphosphooctonate aldolase (KDO 8-P synthase): SPRG_12526.
3) 3-Deoxy-D-manno-octulosonate 8-phosphate => 3-Deoxy-D-manno-octulosonate. Reaction R03350. No gene is listed for this step.
4) 3-Deoxy-D-manno-octulosonate => CMP-3-deoxy-D-manno-octulosonate. CTP + 3-Deoxy-D-manno-octulosonate <=> Diphosphate + CMP-3-deoxy-D-manno-octulosonate (R03351, EC 2.7.7.38). Catalysed by 3-deoxy-manno-octulosonate cytidylyltransferase (CMP-KDO synthetase): SPRG_14464.

## UDP-L-Rha biosynthesis, UDP-Glc => UDP-L-Rha (module M01021, partly present)
1) UDP-glucose => UDP-4-dehydro-6-deoxy-D-glucose. Reaction R00293. No gene is listed for this step.
2) UDP-4-dehydro-6-deoxy-D-glucose <=> UDP-4-keto-rhamnose (R08704, EC 1.1.1.-, 5.1.3.-). Catalysed by 3,5-epimerase/4-reductase: SPRG_09826, SPRG_17627.
3) UDP-4-keto-rhamnose => UDP-L-rhamnose. UDP-4-keto-rhamnose + NADPH + H+ <=> UDP-L-rhamnose + NADP+ (R08705, EC 1.1.1.-). Catalysed by 3,5-epimerase/4-reductase: SPRG_09826, SPRG_17627.

## Further reactions
  UDP-glucose => UDP-glucuronate. UDP-glucose + H2O + 2 NAD+ <=> UDP-glucuronate + 2 NADH + 2 H+ (R00286, EC 1.1.1.22). Catalysed by UDPglucose 6-dehydrogenase: SPRG_15840.
  dTDP-glucose => dTDP-4-oxo-6-deoxy-D-glucose. dTDP-glucose <=> dTDP-4-oxo-6-deoxy-D-glucose + H2O (R06513, EC 4.2.1.46). Catalysed by dTDP-glucose 4,6-dehydratase: SPRG_01146.
  D-Mannose 1-phosphate <=> GDP-mannose. GTP + D-Mannose 1-phosphate <=> Diphosphate + GDP-mannose (R00885, EC 2.7.7.13). Catalysed by mannose-1-phosphate guanylyltransferase: SPRG_01447, SPRG_05628.
  Ferricytochrome b5 => Ferrocytochrome b5. NADH + 2 Ferricytochrome b5 <=> NAD+ + 2 Ferrocytochrome b5 + H+ (R00100, EC 1.6.2.2). Catalysed by cytochrome-b5 reductase: SPRG_02346, SPRG_05712, SPRG_09955.
  D-Glucose 1-phosphate <=> UDP-glucose. UTP + D-Glucose 1-phosphate <=> Diphosphate + UDP-glucose (R00289, EC 2.7.7.9). Catalysed by UTP--glucose-1-phosphate uridylyltransferase: SPRG_04157.
  N-Acetyl-alpha-D-glucosamine 1-phosphate => UDP-N-acetyl-alpha-D-glucosamine. UTP + N-Acetyl-alpha-D-glucosamine 1-phosphate <=> Diphosphate + UDP-N-acetyl-alpha-D-glucosamine (R00416, EC 2.7.7.23). Catalysed by UDP-N-acetylglucosamine/UDP-N-acetylgalactosamine diphosphorylase: SPRG_15908.

## Modules complete in this genome
  GDP-L-Fuc biosynthesis, GDP-Man => GDP-L-Fuc (M01016)
